Selenocysteinyl-tRNA(Sec) biosynthesis in Adonisia turfae CCMR0081

Class: Aminoacyl-tRNA biosynthesis. Proteins placed by automatic annotation (unreviewed entries).

Sub-pathway: L-seryl-tRNA(Sec) from L-serine and tRNA(Sec)
Step 1 of 1: serine--tRNA ligase (EC 6.1.1.11). Genes: serS (DXZ20_14540, A0A6M0RKZ6)
  tRNA(Sec) + L-serine + ATP = L-seryl-tRNA(Sec) + AMP + diphosphate + H(+) [RHEA:42580]
  tRNA(Ser) + L-serine + ATP = L-seryl-tRNA(Ser) + AMP + diphosphate + H(+) [RHEA:12292]
